MapMan bin: DNA damage response > nucleotide excision repair (NER) > transcription-coupled nucleotide excision repair (TC-NER) > DNA repair protein (CSB/ERCC6)
Species: Utricularia gibba
Database: MapMan bin assignment (PLAZA 5.0)
Identifier: 14.6.2.2
Parent bin: DNA damage response > nucleotide excision repair (NER) > transcription-coupled nucleotide excision repair (TC-NER)

Genes assigned to this bin (1):
- unitig_46.g18342
